Isomerases: intramolecular oxidoreductases (EC 5.3) in the metabolic network seed_Opt208964_1 of Pseudomonas aeruginosa (strain ATCC 15692 / DSM 22644 / CIP 104116 / JCM 14847 / LMG 12228 / 1C / PRS 101 / PAO1)

- hydroxypyruvate aldose-ketose-isomerase (rxn01015): 3-hydroxypyruvate <=> 2-hydroxy-3-oxopropanoate [cytoplasm]. Genes: peg.1502 or peg.551. EC 5.3.1.22
- N-(5-Phospho-beta-D-ribosyl)anthranilate ketol-isomerase (rxn02508): 1-(2-carboxyphenylamino)-1-deoxy-D-ribulose 5-phosphate <=> N-(5-phospho-beta-D-ribosyl)anthranilate [cytoplasm]. Genes: peg.3113. EC 5.3.1.24
- N-(5'-Phospho-D-ribosylformimino)-5-amino-1- (5''-phospho-D-ribosyl)-4-imidazolecarboxamide ketol-isomerase (rxn03175): 1-(5-phospho-beta-D-ribosyl)-5-[(5-phospho-beta-D-ribosylamino)methylideneamino]imidazole-4-carboxamide <=> 5-[(5-phospho-1-deoxy-D-ribulos-1-ylimino)methylamino]-1-(5-phospho-beta-D-ribosyl)imidazole-4-carboxamide [cytoplasm]. Genes: peg.5138. EC 5.3.1.16
- 5-oxo-2,5-dihydrofuran-2-acetate delta3-delat2-isomerase (rxn02971): (S)-muconolactone <=> (4,5-dihydro-5-oxofuran-2-yl)-acetate [cytoplasm]. Genes: peg.2508. EC 5.3.3.4
- D-glycero-beta-D-manno-heptose-7-phosphate aldose-ketose-isomerase (rxn03917): D-glycero-beta-D-manno-heptose 7-phosphate <=> D-sedoheptulose 7-phosphate [cytoplasm]. Genes: peg.4425. EC 5.3.1.28
- 5-Methylthio-5-deoxy-D-ribose-1-phosphate ketol-isomerase (rxn03057): 5-(methylsulfanyl)-alpha-D-ribose 1-phosphate <=> 5-(methylsulfanyl)-D-ribulose 1-phosphate [cytoplasm]. Genes: peg.3169. EC 5.3.1.23
- D-ribose-5-phosphate aldose-ketose-isomerase (rxn00777): alpha-D-ribofuranose 5-phosphate <=> D-ribulose 5-phosphate + 2 H(+) [cytoplasm]. Genes: peg.331. EC 5.3.1.6
- alpha-D-Glucose 6-phosphate ketol-isomerase (rxn01977): beta-D-glucose 6-phosphate <=> D-glucose 6-phosphate [cytoplasm]. Genes: peg.4730. EC 5.3.1.9
- beta-D-Glucose 6-phosphate ketol-isomerase (rxn02380): beta-D-glucose 6-phosphate <=> beta-D-fructose 6-phosphate [cytoplasm]. Genes: peg.4730. EC 5.3.1.9
- D-glucose-6-phosphate aldose-ketose-isomerase (rxn00558): beta-D-fructose 6-phosphate <=> D-glucose 6-phosphate [cytoplasm]. Genes: peg.4730. EC 5.3.1.9
- D-arabinose-5-phosphate aldose-ketose-isomerase (rxn01117): D-arabinose 5-phosphate <=> D-ribulose 5-phosphate [cytoplasm]. Genes: peg.4457. EC 5.3.1.13
- D-glyceraldehyde-3-phosphate aldose-ketose-isomerase (rxn00747): D-glyceraldehyde 3-phosphate <=> dihydroxyacetone phosphate [cytoplasm]. Genes: peg.4746. EC 5.3.1.1
- 5-Carboxymethyl-2-hydroxymuconate delta2,delta4-2-oxo,delta3-isomerase (rxn03040): 5-oxopent-3-ene-1,2,5-tricarboxylic acid <=> (3E,5R)-5-carboxy-2-oxohept-3-enedioate + 3 H(+) [cytoplasm]. Genes: peg.4124. EC 5.3.3.10
- D-mannose-6-phosphate aldose-ketose-isomerase (rxn00559): beta-D-fructose 6-phosphate <=> alpha-D-mannose 6-phosphate [cytoplasm]. Genes: peg.3551. EC 5.3.1.8
